Organism: Amycolatopsis cihanbeyliensis. Proteins placed by automatic annotation (unreviewed entries).

Sub-pathway: L-kynurenine from L-tryptophan
Step 1 of 2: tryptophan 2,3-dioxygenase (EC 1.13.11.11). Genes: kynA (FB471_6605, A0A542CUG9)
  L-tryptophan + O2 = N-formyl-L-kynurenine [RHEA:24536]

Pathway: L-tryptophan degradation via kynurenine pathway (amino-acid degradation) in Amycolatopsis cihanbeyliensis.
